Organism: Halovivax asiaticus JCM 14624. Proteins placed by automatic annotation (unreviewed entries).

Sub-pathway: UDP-N-acetyl-alpha-D-glucosamine from N-acetyl-alpha-D-glucosamine 1-phosphate
Step 1 of 1: UDP-N-acetylglucosamine diphosphorylase (EC 2.7.7.23); glucosamine-1-phosphate N-acetyltransferase (EC 2.3.1.157). Genes: C479_09208 (M0BKI5)
  N-acetyl-alpha-D-glucosamine 1-phosphate + UTP + H(+) = UDP-N-acetyl-alpha-D-glucosamine + diphosphate [RHEA:13509]
  alpha-D-glucosamine 1-phosphate + acetyl-CoA = N-acetyl-alpha-D-glucosamine 1-phosphate + CoA + H(+) [RHEA:13725]

Pathway: UDP-N-acetyl-alpha-D-glucosamine biosynthesis (nucleotide-sugar biosynthesis) in Halovivax asiaticus JCM 14624.
